Pathway: Glutathione metabolism - Pseudogemmobacter blasticus
KEGG pathway rbl00480
Organism: Pseudogemmobacter blasticus (Prokaryotes > Bacteria > Alphaproteobacteria > Pseudogemmobacter)
Derived from the reference map by orthology, which does not show that the pathway is active here.
Class: Metabolism > Metabolism of other amino acids

## Glutathione biosynthesis, glutamate => glutathione (module M00118, complete in this genome)
Step 1: L-Glutamate => gamma-L-Glutamyl-L-cysteine. ATP + L-Glutamate + L-Cysteine <=> ADP + Orthophosphate + gamma-L-Glutamyl-L-cysteine (R00894, EC 6.3.2.2). Catalysed by glutamate---cysteine ligase: B6K69_14065.
Step 2: gamma-L-Glutamyl-L-cysteine => Glutathione. ATP + gamma-L-Glutamyl-L-cysteine + Glycine <=> ADP + Orthophosphate + Glutathione (R00497, EC 6.3.2.3). Catalysed by glutathione synthase: B6K69_06680.

## Further reactions
5-Oxoproline => L-Glutamate. ATP + 5-Oxoproline + 2 H2O <=> ADP + Orthophosphate + L-Glutamate (R00251, EC 3.5.2.9). Catalysed by 5-oxoprolinase (ATP-hydrolysing) subunit A: B6K69_10555.
NADPH + Glutathione disulfide => NADP+ + Glutathione. 2 Glutathione + NADP+ <=> Glutathione disulfide + NADPH + H+ (R00115, EC 1.8.1.7). Catalysed by glutathione reductase (NADPH): B6K69_16445.
Glutathione => Glutathione disulfide. Hydrogen peroxide + 2 Glutathione <=> Glutathione disulfide + 2 H2O (R00274, EC 1.11.1.9). Catalysed by glutathione peroxidase: B6K69_05285.
Glutathione => Cys-Gly + L-Glutamate. Glutathione + H2O <=> Cys-Gly + L-Glutamate (R00494, EC 3.4.19.13). Catalysed by gamma-glutamyltranspeptidase / glutathione hydrolase: B6K69_11670.
Cys-Gly => Glycine + L-Cysteine. Cys-Gly + H2O <=> L-Cysteine + Glycine (R00899, EC 3.4.11.1, 3.4.11.2). Catalysed by leucyl aminopeptidase: B6K69_01850, B6K69_11720, B6K69_12275; aminopeptidase N: B6K69_03885.
Glutathione + L-Amino acid => (5-L-Glutamyl)-L-amino acid + Cys-Gly. Glutathione + L-Amino acid <=> Cys-Gly + (5-L-Glutamyl)-L-amino acid (R01262, EC 2.3.2.2). Catalysed by gamma-glutamyltranspeptidase / glutathione hydrolase: B6K69_11670.
RX + Glutathione => R-S-Glutathione. RX + Glutathione <=> Halide + R-S-Glutathione (R03522, EC 2.5.1.18). Catalysed by glutathione S-transferase: B6K69_00300, B6K69_03855, B6K69_06350, B6K69_06665, B6K69_06805, B6K69_08570, B6K69_11860, B6K69_16435, B6K69_16590.
R-S-Glutathione => R-S-Cysteinylglycine + L-Glutamate. R-S-Glutathione + H2O <=> R-S-Cysteinylglycine + L-Glutamate (R03916, EC 2.3.2.2). Catalysed by gamma-glutamyltranspeptidase / glutathione hydrolase: B6K69_11670.
R-S-Cysteinylglycine => S-Substituted L-cysteine + Glycine. R-S-Cysteinylglycine + H2O <=> S-Substituted L-cysteine + Glycine (R04951, EC 3.4.11.1, 3.4.11.2). Catalysed by leucyl aminopeptidase: B6K69_01850, B6K69_11720, B6K69_12275; aminopeptidase N: B6K69_03885.
Glutathione <=> Cys-Gly + 5-Oxoproline (R11861, EC 4.3.2.7). Catalysed by glutathione-specific gamma-glutamylcyclotransferase: B6K69_14165.
Glutathione => Glutathione disulfide. 2 Glutathione + ROOH <=> Glutathione disulfide + H2O + ROH (R12578, EC 1.11.1.27). Catalysed by glutaredoxin/glutathione-dependent peroxiredoxin: B6K69_08580.
NADP+ => NADPH. Isocitrate + NADP+ <=> 2-Oxoglutarate + CO2 + NADPH + H+ (R00267, EC 1.1.1.42). Catalysed by isocitrate dehydrogenase: B6K69_02625.
NADP+ => NADPH. beta-D-Glucose 6-phosphate + NADP+ <=> D-Glucono-1,5-lactone 6-phosphate + NADPH + H+ (R02736, EC 1.1.1.363, 1.1.1.49). Catalysed by glucose-6-phosphate 1-dehydrogenase: B6K69_02545.
L-Ornithine => Putrescine. L-Ornithine <=> Putrescine + CO2 (R00670, EC 4.1.1.17). Catalysed by ornithine decarboxylase: B6K69_03830.

## Modules complete in this genome
Glutathione biosynthesis, glutamate => glutathione (M00118)
